A KEGG organism pathway
Organism: Bartonella krasnovii OE 1-1 (Prokaryotes > Bacteria > Alphaproteobacteria > Bartonella)
Genes are placed on KEGG's reference pathway by orthology. The organism may not use every step.

Reaction sequence 1
(1) Phosphatidate => CDP-diacylglycerol. CTP + Phosphatidate <=> Diphosphate + CDP-diacylglycerol (R01799, EC 2.7.7.41). Catalysed by phosphatidate cytidylyltransferase: D1092_02925.
(2) CDP-diacylglycerol => Phosphatidylserine. CDP-diacylglycerol + L-Serine <=> CMP + Phosphatidylserine (R01800, EC 2.7.8.8). Catalysed by CDP-diacylglycerol---serine O-phosphatidyltransferase: pssA (D1092_02065).
(3) Phosphatidylserine => Phosphatidylethanolamine. Phosphatidylserine <=> Phosphatidylethanolamine + CO2 (R02055, EC 4.1.1.65). Catalysed by phosphatidylserine decarboxylase: D1092_02060.

Further reactions
sn-Glycero-3-phosphocholine => sn-Glycerol 3-phosphate + Choline. sn-Glycero-3-phosphocholine + H2O <=> Choline + sn-Glycerol 3-phosphate (R01030, EC 3.1.4.46). Catalysed by glycerophosphoryl diester phosphodiesterase: D1092_00380.
sn-Glycerol 3-phosphate <=> Glycerone phosphate. sn-Glycerol 3-phosphate + NAD+ <=> Glycerone phosphate + NADH + H+ (R00842, EC 1.1.1.94). Catalysed by glycerol-3-phosphate dehydrogenase (NAD(P)+): gpsA (D1092_00045).
1-Acyl-sn-glycerol 3-phosphate => Phosphatidate. Phosphatidate + CoA <=> 1-Acyl-sn-glycerol 3-phosphate + Acyl-CoA (R02241, EC 2.3.1.51). Catalysed by 1-acyl-sn-glycerol-3-phosphate acyltransferase: D1092_08500.
sn-Glycerol 3-phosphate <=> Glycerone phosphate. sn-Glycerol 3-phosphate + NADP+ <=> Glycerone phosphate + NADPH + H+ (R00844, EC 1.1.1.94). Catalysed by glycerol-3-phosphate dehydrogenase (NAD(P)+): gpsA.
sn-Glycerol 3-phosphate <=> Glycerone phosphate. sn-Glycerol 3-phosphate + FAD <=> Glycerone phosphate + FADH2 (R00848, EC 1.1.5.3). Catalysed by glycerol-3-phosphate dehydrogenase: D1092_04445.
sn-Glycerol 3-phosphate => 1-Acyl-sn-glycerol 3-phosphate. Acyl phosphate + sn-Glycerol 3-phosphate <=> 1-Acyl-sn-glycerol 3-phosphate + Orthophosphate (R12241, EC 2.3.1.275). Catalysed by acyl phosphate:glycerol-3-phosphate acyltransferase: plsY (D1092_04380).
sn-Glycero-3-phosphoethanolamine => Ethanolamine + sn-Glycerol 3-phosphate. sn-Glycero-3-phosphoethanolamine + H2O <=> Ethanolamine + sn-Glycerol 3-phosphate (R01470, EC 3.1.4.46). Catalysed by glycerophosphoryl diester phosphodiesterase: D1092_00380.
CDP-diacylglycerol => Phosphatidylglycerophosphate. CDP-diacylglycerol + sn-Glycerol 3-phosphate <=> CMP + Phosphatidylglycerophosphate (R01801, EC 2.7.8.5). Catalysed by CDP-diacylglycerol---glycerol-3-phosphate 3-phosphatidyltransferase: pgsA (D1092_02225).
Phosphatidylglycerol => Cardiolipin. Phosphatidylglycerol + Phosphatidylethanolamine <=> Cardiolipin + Ethanolamine (R11062, EC 2.7.8.-). Catalysed by cardiolipin synthase C: D1092_00360.
CDP-diacylglycerol => Phosphatidylcholine. CDP-diacylglycerol + Choline <=> CMP + Phosphatidylcholine (R05794, EC 2.7.8.24). Catalysed by phosphatidylcholine synthase: D1092_04200.

Other genes on the map
D1092_04945: lysophospholipase [K01048; EC 3.1.1.5]

Name of this pathway: Glycerophospholipid metabolism - Bartonella krasnovii OE 1-1
KEGG pathway barn00564
Class: Metabolism > Lipid metabolism

Modules complete in this genome
Phosphatidylethanolamine (PE) biosynthesis, PA => PS => PE (M00093)
